Pathway: D-Amino acid metabolism - Hypericibacter adhaerens
KEGG pathway hadh00470
Organism: Hypericibacter adhaerens (Prokaryotes > Bacteria > Alphaproteobacteria > Hypericibacter)
Genes are placed on KEGG's reference pathway by orthology. The organism may not use every step.
Class: Metabolism > Metabolism of other amino acids

Hydroxyproline degradation, trans-4-hydroxy-L-proline => 2-oxoglutarate (module M00948, partly present):
1. Hydroxyproline <=> cis-4-Hydroxy-D-proline (R03296, EC 5.1.1.8). Catalysed by 4-hydroxyproline epimerase: FRZ61_40190.
2. cis-4-Hydroxy-D-proline => 1-Pyrroline-4-hydroxy-2-carboxylate. Reaction R11428. No gene is listed for this step.
3. 1-Pyrroline-4-hydroxy-2-carboxylate => 2,5-Dioxopentanoate. 1-Pyrroline-4-hydroxy-2-carboxylate + H2O <=> 2,5-Dioxopentanoate + Ammonia (R02280, EC 3.5.4.22). Catalysed by 1-pyrroline-4-hydroxy-2-carboxylate deaminase: FRZ61_40210.
4. 2,5-Dioxopentanoate => 2-Oxoglutarate. Reaction R00264. No gene is listed for this step.

Further reactions:
* D-Arginine => 5-Guanidino-2-oxopentanoate. D-Arginine + Acceptor + H2O <=> 5-Guanidino-2-oxopentanoate + Ammonia + Reduced acceptor (R11018, EC 1.4.99.6). Catalysed by D-arginine dehydrogenase: dauA (FRZ61_33460), dauA (FRZ61_40360).
* D-Ornithine <=> 5-Amino-2-oxopentanoic acid. D-Ornithine + 2-Oxo acid <=> 5-Amino-2-oxopentanoic acid + D-Amino acid (R02459, EC 2.6.1.21). Catalysed by D-alanine transaminase: FRZ61_22130.
* D-Ornithine => Putrescine. D-Ornithine <=> Putrescine + CO2 (R12304, EC 4.1.1.116). Catalysed by D-ornithine/D-lysine decarboxylase: lysA (FRZ61_19510), FRZ61_38830.
* D-Arginine <=> 5-Guanidino-2-oxopentanoate. D-Arginine + 2-Oxo acid <=> 5-Guanidino-2-oxopentanoate + D-Amino acid (R02924, EC 2.6.1.21). Catalysed by D-alanine transaminase: FRZ61_22130.
* L-Alanine <=> D-Alanine (R00401, EC 5.1.1.1). Catalysed by alanine racemase: alr (FRZ61_30990).
* D-Alanine <=> Pyruvate. D-Alanine + 2-Oxoglutarate <=> Pyruvate + D-Glutamate (R01148, EC 2.6.1.21). Catalysed by D-alanine transaminase: FRZ61_22130.
* D-Alanine => D-Alanyl-D-alanine. ATP + 2 D-Alanine <=> ADP + Orthophosphate + D-Alanyl-D-alanine (R01150, EC 6.3.2.4). Catalysed by D-alanine-D-alanine ligase: ddl (FRZ61_11420).
* D-Alanine <=> Pyruvate. D-Amino acid + Pyruvate <=> 2-Oxo acid + D-Alanine (R01344, EC 2.6.1.21). Catalysed by D-alanine transaminase: FRZ61_22130.
* L-Aspartate <=> D-Aspartate (R00491, EC 5.1.1.13). Catalysed by aspartate racemase: ygeA (FRZ61_04780).
* D-Glutamine => D-Glutamate. D-Glutamine + H2O <=> D-Glutamate + Ammonia (R01579, EC 3.5.1.2). Catalysed by phosphoribosylformylglycinamidine synthase subunit PurQ / glutaminase: purQ (FRZ61_36140).
* D-Glutamate => 5-Oxo-D-proline. D-Glutamate <=> 5-Oxo-D-proline + H2O (R01583, EC 4.2.1.48). Catalysed by D-glutamate cyclase: FRZ61_46790.
* D-Glutamate => UDP-N-acetylmuramoyl-L-alanyl-D-glutamate. ATP + UDP-N-acetylmuramoyl-L-alanine + D-Glutamate <=> ADP + Orthophosphate + UDP-N-acetylmuramoyl-L-alanyl-D-glutamate (R02783, EC 6.3.2.9). Catalysed by UDP-N-acetylmuramoylalanine--D-glutamate ligase: murD (FRZ61_11470).
* D-Glutamate => N-Acetyl-D-glutamate. D-Glutamate + Acetyl-CoA <=> N-Acetyl-D-glutamate + CoA (R13096, EC 2.3.1.-). Catalysed by D-glutamate N-acetyltransferase: FRZ61_40610.
* N-Acetyl-D-glutamate <=> N-Acetyl-L-glutamate (R13097, EC 5.1.1.25). Catalysed by L-Ala-D/L-Glu epimerase / N-acetyl-D-glutamate racemase: FRZ61_40600.
* D-Serine <=> Pyruvate. D-Serine <=> Pyruvate + Ammonia (R00221, EC 4.3.1.18). Catalysed by D-serine dehydratase: dsdA (FRZ61_25830).
* D-Phenylalanine => Phenylpyruvate. D-Phenylalanine + H2O + Quinone <=> Phenylpyruvate + Ammonia + Hydroquinone (R01374, EC 1.4.5.1). Catalysed by D-amino-acid dehydrogenase: dadA (FRZ61_24680).
* D-Phenylalanine <=> Phenylpyruvate. D-Phenylalanine + 2-Oxoglutarate <=> Phenylpyruvate + D-Glutamate (R01582, EC 2.6.1.21). Catalysed by D-alanine transaminase: FRZ61_22130.
* D-Cysteine => Pyruvate. D-Cysteine + H2O <=> Hydrogen sulfide + Ammonia + Pyruvate (R01874, EC 4.4.1.15). Catalysed by D-cysteine desulfhydrase: dcyD (FRZ61_47940).
* L-Proline <=> D-Proline (R01255, EC 5.1.1.4). Catalysed by proline racemase: FRZ61_25710, FRZ61_25800.
* D-Threonine <=> Acetaldehyde + Glycine. D-Threonine <=> Glycine + Acetaldehyde (R08195, EC 4.1.2.42). Catalysed by D-threonine aldolase: FRZ61_50040.
* LL-2,6-Diaminoheptanedioate <=> meso-2,6-Diaminoheptanedioate (R02735, EC 5.1.1.7). Catalysed by diaminopimelate epimerase: dapF (FRZ61_27650), dapF (FRZ61_47570).
* meso-2,6-Diaminoheptanedioate => L-Lysine. meso-2,6-Diaminoheptanedioate <=> L-Lysine + CO2 (R00451, EC 4.1.1.20). Catalysed by diaminopimelate decarboxylase: lysA (FRZ61_44350).
* D-Lysine => 6-Amino-2-oxohexanoate. D-Lysine + 2-Oxo acid <=> 6-Amino-2-oxohexanoate + D-Amino acid (R02851, EC 2.6.1.21). Catalysed by D-alanine transaminase: FRZ61_22130.
* D-Lysine => Cadaverine. D-Lysine <=> Cadaverine + CO2 (R12305, EC 4.1.1.116). Catalysed by D-ornithine/D-lysine decarboxylase: lysA, FRZ61_38830.
